Organism: Homo sapiens
Evidence: text mining, prediction, high-throughput screens or automatic expansion of pathway diagrams; not curated as such by hand

Text-mined or predicted regulation:
- Transcription factors without a cited paper, each regulates transcription of [this gene product]: CEBPA, CTCF, E2F1, E2F4, EGR1, ETS1, FOS, FOXA1, GATA3, HNF4A, PRDM14, SOX2, STAT1, TFAP2C [PAZAR, DoRothEA confidence D]; ELF1 [ENCODE-proximal]

Target: SLC35B3
Identifier: Q9H1N7
Protein name: Adenosine 3'-phospho 5'-phosphosulfate transporter 2